# Biosynthesis of unsaturated fatty acids - Methylophaga pinxianii
KEGG pathway mpin01040
Organism: Methylophaga pinxianii (Prokaryotes > Bacteria > other Gammaproteobacteria > Methylophaga)
Projected from a reference pathway through KEGG orthologs, so not all of it need apply to this organism.
Class: Metabolism > Lipid metabolism

Reactions
* Palmitoyl-CoA => Hexadecanoic acid. Palmitoyl-CoA + H2O <=> CoA + Hexadecanoic acid (R01274, EC 3.1.2.2, 3.1.2.-). Catalysed by acyl-CoA thioesterase I: LGT42_009540.
* Stearoyl-CoA => Oleoyl-CoA. Stearoyl-CoA + 2 Ferrocytochrome b5 + Oxygen + 2 H+ <=> Oleoyl-CoA + 2 Ferricytochrome b5 + 2 H2O (R02222, EC 1.14.19.1). Catalysed by stearoyl-CoA desaturase (Delta-9 desaturase): LGT42_011050.
* Palmitoyl-CoA => Palmitoleoyl-CoA. Palmitoyl-CoA + 2 Ferrocytochrome b5 + Oxygen + 2 H+ <=> Palmitoleoyl-CoA + 2 Ferricytochrome b5 + 2 H2O (R12173, EC 1.14.19.1). Catalysed by stearoyl-CoA desaturase (Delta-9 desaturase): LGT42_011050.
